Organism: Actinocatenispora thailandica. Proteins placed by automatic annotation (unreviewed entries).

Sub-pathway: S-adenosyl-L-methionine from L-methionine
Step 1 of 1: methionine adenosyltransferase (EC 2.5.1.6). Genes: metK (Athai_28130, A0A7R7DP51)
  L-methionine + ATP + H2O = S-adenosyl-L-methionine + phosphate + diphosphate [RHEA:21080]

Pathway: S-adenosyl-L-methionine biosynthesis (amino-acid biosynthesis) in Actinocatenispora thailandica.
